Riboflavin biosynthesis in Megamonas hypermegale

Class: Cofactor biosynthesis. Proteins placed by automatic annotation (unreviewed entries).

Sub-pathway: 2-hydroxy-3-oxobutyl phosphate from D-ribulose 5-phosphate
Step 1 of 1: 3,4-dihydroxy-2-butanone-4-phosphate synthase (EC 4.1.99.12); GTP cyclohydrolase II (EC 3.5.4.25). Genes: ribBA (SAMEA4364220_01340, A0A239TRS7)
  D-ribulose 5-phosphate = (2S)-2-hydroxy-3-oxobutyl phosphate + formate + H(+) [RHEA:18457]
  GTP + 4 H2O = 2,5-diamino-6-hydroxy-4-(5-phosphoribosylamino)-pyrimidine + formate + 2 phosphate + 3 H(+) [RHEA:23704]

Sub-pathway: 5-amino-6-(D-ribitylamino)uracil from GTP
Step 2 of 4: diaminohydroxyphosphoribosylaminopyrimidine deaminase (EC 3.5.4.26); 5-amino-6-(5-phosphoribosylamino)uracil reductase (EC 1.1.1.193). Genes: ribD (SAMEA4364220_01342, A0A239TT53)
  2,5-diamino-6-hydroxy-4-(5-phosphoribosylamino)-pyrimidine + H2O + H(+) = 5-amino-6-(5-phospho-D-ribosylamino)uracil + NH4(+) [RHEA:21868]
  5-amino-6-(5-phospho-D-ribitylamino)uracil + NADP(+) = 5-amino-6-(5-phospho-D-ribosylamino)uracil + NADPH + H(+) [RHEA:17845]

Sub-pathway: riboflavin from 2-hydroxy-3-oxobutyl phosphate and 5-amino-6-(D-ribitylamino)uracil
Step 1 of 2: 6,7-dimethyl-8-ribityllumazine synthase (EC 2.5.1.78). Genes: ribH (SAMEA4364220_01339, A0A239TSM5)
  (2S)-2-hydroxy-3-oxobutyl phosphate + 5-amino-6-(D-ribitylamino)uracil = 6,7-dimethyl-8-(1-D-ribityl)lumazine + phosphate + 2 H2O + H(+) [RHEA:26152]
